A KEGG organism pathway
Organism: Catalinimonas niigatensis (Prokaryotes > Bacteria > Bacteroidota > Catalinimonas)
Projected from a reference pathway through KEGG orthologs, so not all of it need apply to this organism.
Only part of this genome's gene assignments is listed here.

## Reactions
UDP-N-acetyl-alpha-D-glucosamine => UDP-N-acetyl-3-(1-carboxyvinyl)-D-glucosamine. Phosphoenolpyruvate + UDP-N-acetyl-alpha-D-glucosamine <=> UDP-N-acetyl-3-(1-carboxyvinyl)-D-glucosamine + Orthophosphate (R00660, EC 2.5.1.7). Catalysed by UDP-N-acetylglucosamine 1-carboxyvinyltransferase: murA (PZB72_13380).
UDP-N-acetyl-3-(1-carboxyvinyl)-D-glucosamine => UDP-N-acetylmuramate. UDP-N-acetylmuramate + NAD+ <=> UDP-N-acetyl-3-(1-carboxyvinyl)-D-glucosamine + NADH + H+ (R03191, EC 1.3.1.98). Catalysed by UDP-N-acetylmuramate dehydrogenase: murB (PZB72_20365).
UDP-N-acetylmuramoyl-L-alanyl-gamma-D-glutamyl-L-lysine + D-Alanyl-D-alanine => UDPMurNAc(oyl-L-Ala-D-gamma-Glu-L-Lys-D-Ala-D-Ala). ATP + UDP-N-acetylmuramoyl-L-alanyl-gamma-D-glutamyl-L-lysine + D-Alanyl-D-alanine <=> ADP + Orthophosphate + UDPMurNAc(oyl-L-Ala-D-gamma-Glu-L-Lys-D-Ala-D-Ala) (R04573, EC 6.3.2.10). Catalysed by UDP-N-acetylmuramoyl-tripeptide--D-alanyl-D-alanine ligase: murF (PZB72_07350).
UDPMurNAc(oyl-L-Ala-D-gamma-Glu-L-Lys-D-Ala-D-Ala) + di-trans,poly-cis-Undecaprenyl phosphate => MurAc(oyl-L-Ala-D-gamma-Glu-L-Lys-D-Ala-D-Ala)-diphospho-undecaprenol. UDPMurNAc(oyl-L-Ala-D-gamma-Glu-L-Lys-D-Ala-D-Ala) + di-trans,poly-cis-Undecaprenyl phosphate <=> UMP + MurAc(oyl-L-Ala-D-gamma-Glu-L-Lys-D-Ala-D-Ala)-diphospho-undecaprenol (R05629, EC 2.7.8.13). Catalysed by phospho-N-acetylmuramoyl-pentapeptide-transferase: mraY (PZB72_12415).
MurAc(oyl-L-Ala-D-gamma-Glu-L-Lys-D-Ala-D-Ala)-diphospho-undecaprenol => Undecaprenyl-diphospho-N-acetylmuramoyl-(N-acetylglucosamine)-L-alanyl-gamma-D-glutamyl-L-lysyl-D-alanyl-D-alanine. MurAc(oyl-L-Ala-D-gamma-Glu-L-Lys-D-Ala-D-Ala)-diphospho-undecaprenol + UDP-N-acetyl-alpha-D-glucosamine <=> Undecaprenyl-diphospho-N-acetylmuramoyl-(N-acetylglucosamine)-L-alanyl-gamma-D-glutamyl-L-lysyl-D-alanyl-D-alanine + UDP (R05662, EC 2.4.1.227). Catalysed by UDP-N-acetylglucosamine--N-acetylmuramyl-(pentapeptide) pyrophosphoryl-undecaprenol N-acetylglucosamine transferase: murG (PZB72_12405).
UDP-N-acetylmuramoyl-L-alanyl-gamma-D-glutamyl-meso-2,6-diaminopimelate + D-Alanyl-D-alanine => UDP-N-acetylmuramoyl-L-alanyl-D-glutamyl-6-carboxy-L-lysyl-D-alanyl-D-alanine. ATP + UDP-N-acetylmuramoyl-L-alanyl-gamma-D-glutamyl-meso-2,6-diaminopimelate + D-Alanyl-D-alanine <=> ADP + Orthophosphate + UDP-N-acetylmuramoyl-L-alanyl-D-glutamyl-6-carboxy-L-lysyl-D-alanyl-D-alanine (R04617, EC 6.3.2.10). Catalysed by UDP-N-acetylmuramoyl-tripeptide--D-alanyl-D-alanine ligase: murF.
UDP-N-acetylmuramoyl-L-alanyl-D-glutamyl-6-carboxy-L-lysyl-D-alanyl-D-alanine + di-trans,poly-cis-Undecaprenyl phosphate => Undecaprenyl-diphospho-N-acetylmuramoyl-L-alanyl-D-glutamyl-meso-2,6-diaminopimeloyl-D-alanyl-D-alanine. UDP-N-acetylmuramoyl-L-alanyl-D-glutamyl-6-carboxy-L-lysyl-D-alanyl-D-alanine + di-trans,poly-cis-Undecaprenyl phosphate <=> UMP + Undecaprenyl-diphospho-N-acetylmuramoyl-L-alanyl-D-glutamyl-meso-2,6-diaminopimeloyl-D-alanyl-D-alanine (R05630, EC 2.7.8.13). Catalysed by phospho-N-acetylmuramoyl-pentapeptide-transferase: mraY.
Undecaprenyl-diphospho-N-acetylmuramoyl-L-alanyl-D-glutamyl-meso-2,6-diaminopimeloyl-D-alanyl-D-alanine => Undecaprenyl-diphospho-N-acetylmuramoyl-(N-acetylglucosamine)-L-alanyl-D-glutamyl-meso-2,6-diaminopimeloyl-D-alanyl-D-alanine. Undecaprenyl-diphospho-N-acetylmuramoyl-L-alanyl-D-glutamyl-meso-2,6-diaminopimeloyl-D-alanyl-D-alanine + UDP-N-acetyl-alpha-D-glucosamine <=> Undecaprenyl-diphospho-N-acetylmuramoyl-(N-acetylglucosamine)-L-alanyl-D-glutamyl-meso-2,6-diaminopimeloyl-D-alanyl-D-alanine + UDP (R05032, EC 2.4.1.227). Catalysed by UDP-N-acetylglucosamine--N-acetylmuramyl-(pentapeptide) pyrophosphoryl-undecaprenol N-acetylglucosamine transferase: murG.
UDP-N-acetyl-3-(1-carboxyvinyl)-D-glucosamine => UDP-N-acetylmuramate. UDP-N-acetylmuramate + NADP+ <=> UDP-N-acetyl-3-(1-carboxyvinyl)-D-glucosamine + NADPH + H+ (R03192, EC 1.3.1.98). Catalysed by UDP-N-acetylmuramate dehydrogenase: murB.
D-Alanine <=> D-Alanyl-D-alanine. ATP + 2 D-Alanine <=> ADP + Orthophosphate + D-Alanyl-D-alanine (R01150, EC 6.3.2.4). Catalysed by D-alanine-D-alanine ligase: PZB72_03275.
trans,trans-Farnesyl diphosphate => di-trans,poly-cis-Undecaprenyl diphosphate. trans,trans-Farnesyl diphosphate + 8 Isopentenyl diphosphate <=> di-trans,poly-cis-Undecaprenyl diphosphate + 8 Diphosphate (R06447, EC 2.5.1.31). Catalysed by undecaprenyl diphosphate synthase: PZB72_13965.

## Other genes on the map
PZB72_12410: FtsW/RodA/SpoVE family cell cycle protein [K03588; EC 2.4.99.28]
PZB72_10670: transglycosylase domain-containing protein [K05366; EC 2.4.99.28, 3.4.16.4]
PZB72_23255: transglycosylase domain-containing protein [K05366; EC 2.4.99.28, 3.4.16.4]
pbpC (PZB72_11450): penicillin-binding protein 1C [K05367; EC 2.4.99.28]
mrdA (PZB72_13265): penicillin-binding protein 2 [K05515; EC 3.4.16.4]
rodA (PZB72_13260): peptidoglycan glycosyltransferase [K05837; EC 2.4.99.28]

The pathway described above: Peptidoglycan biosynthesis - Catalinimonas niigatensis
KEGG pathway cnq00550
Class: Metabolism > Glycan biosynthesis and metabolism
